Organism: Amycolatopsis alba DSM 44262. Proteins placed by automatic annotation (unreviewed entries).

Member: apolipoprotein N-acyltransferase (EC 2.3.1.269). Genes: lnt (CFP75_03415, A0A229S626)
  N-terminal S-1,2-diacyl-sn-glyceryl-L-cysteinyl-[lipoprotein] + a glycerophospholipid = N-acyl-S-1,2-diacyl-sn-glyceryl-L-cysteinyl-[lipoprotein] + a 2-acyl-sn-glycero-3-phospholipid + H(+) [RHEA:48228]

Pathway: lipoprotein biosynthesis (N-acyl transfer) (protein modification) in Amycolatopsis alba DSM 44262.
